Malonyl-CoA biosynthesis in Pelistega indica

Class: Lipid metabolism. Proteins placed by automatic annotation (unreviewed entries).

Sub-pathway: malonyl-CoA from acetyl-CoA
Step 1 of 1: biotin carboxylase (EC 6.3.4.14). Genes: V757_05815 (V8G875)
  N(6)-biotinyl-L-lysyl-[protein] + hydrogencarbonate + ATP = N(6)-carboxybiotinyl-L-lysyl-[protein] + ADP + phosphate + H(+) [RHEA:13501]
Step 1 of 1: acetyl-CoA carboxytransferase (EC 2.1.3.15). Genes: accD (V757_07000, V8G4T3)
  N(6)-carboxybiotinyl-L-lysyl-[protein] + acetyl-CoA = N(6)-biotinyl-L-lysyl-[protein] + malonyl-CoA [RHEA:54728]
